Organism: Pseudomonas fluorescens SBW25
Source: PFLU216595Cyc 22.5 (computationally predicted pathway/genome database)

Reactions in order:
1. 5-phospho-α-D-ribose 1-diphosphate + L-glutamine + H2O => 5-phospho-β-D-ribosylamine + diphosphate + L-glutamate (EC 2.4.2.14)
   enzyme: amidophosphoribosyltransferase, encoded by PFLU_RS20515, PFLU_RS27655
2. 5-phospho-β-D-ribosylamine + ATP + glycine => H+ + ADP + phosphate + N1-(5-phospho-β-D-ribosyl)glycinamide (EC 6.3.4.13)
   enzyme: phosphoribosylamine--glycine ligase, encoded by PFLU_RS03010
3. a 10-formyltetrahydrofolate + N1-(5-phospho-β-D-ribosyl)glycinamide => a tetrahydrofolate + N2-formyl-N1-(5-phospho-β-D-ribosyl)glycinamide + H+ (EC 2.1.2.2)
   enzyme: phosphoribosylglycinamide formyltransferase, encoded by PFLU_RS22070
4. ATP + N2-formyl-N1-(5-phospho-β-D-ribosyl)glycinamide + L-glutamine + H2O => H+ + L-glutamate + ADP + phosphate + 2-(formamido)-N1-(5-phospho-β-D-ribosyl)acetamidine (EC 6.3.5.3)
   enzyme: phosphoribosylformylglycinamidine synthase, encoded by PFLU_RS24685
5. ATP + 2-(formamido)-N1-(5-phospho-β-D-ribosyl)acetamidine => H+ + ADP + phosphate + 5-amino-1-(5-phospho-β-D-ribosyl)imidazole (EC 6.3.3.1)
   enzyme: phosphoribosylformylglycinamidine cyclo-ligase, encoded by PFLU_RS22065

Genes (6): PFLU_RS20515, PFLU_RS27655, PFLU_RS03010, PFLU_RS22070, PFLU_RS24685, PFLU_RS22065

The pathway described above is: 5-aminoimidazole ribonucleotide biosynthesis I

Identifier: PWY-6121
Pathway class: 5-Aminoimidazole Ribonucleotide Biosynthesis
Part of: superpathway of 5-aminoimidazole ribonucleotide biosynthesis; superpathway of purine nucleotides de novo biosynthesis I
Linked pathways: 5-amino-1-(5-phospho-β-D-ribosyl)imidazole -> inosine-5'-phosphate biosynthesis I -> inosine-5'-phosphate biosynthesis II; glycine -> glycine biosynthesis I
Evidence: computational
